MapMan bin: Solute transport > carrier-mediated transport > CDF superfamily > CDF family > iron/zinc cation transporter (Fe/Zn-CDF)
Species: Prasinoderma coloniale
Database: MapMan bin assignment (PLAZA 5.0)
Identifier: 24.2.9.2.1
Parent bin: Solute transport > carrier-mediated transport > CDF superfamily > CDF family

Genes assigned to this bin (1):
- PRCOL_00000973
